# Lipid metabolism > lipid degradation > sphingolipid degradation > ceramidase activities

Organism: Carica papaya
Source: MapMan bin assignment (PLAZA 5.0)

Lipid metabolism > lipid degradation > sphingolipid degradation > ceramidase activities > neutral ceramidase (NCER) (3):
Cpa.g.sc112.87, Cpa.g.sc26.226, Cpa.g.sc56.101

Lipid metabolism > lipid degradation > sphingolipid degradation > ceramidase activities > alkaline ceramidase (ACER) (1):
- Cpa.g.c36104

Lipid metabolism > lipid degradation > sphingolipid degradation > ceramidase activities > alkaline ceramidase (TOD1) (1):
- Cpa.g.sc166.8

Identifier: 5.7.5.2
Parent bin: Lipid metabolism > lipid degradation > sphingolipid degradation
Child terms with annotated genes: Lipid metabolism > lipid degradation > sphingolipid degradation > ceramidase activities > neutral ceramidase (NCER) (3); Lipid metabolism > lipid degradation > sphingolipid degradation > ceramidase activities > alkaline ceramidase (ACER) (1); Lipid metabolism > lipid degradation > sphingolipid degradation > ceramidase activities > alkaline ceramidase (TOD1) (1)
